Organism: Beta vulgaris
Source: MapMan bin assignment (PLAZA 5.0)

Genes assigned to this bin (4):
EL10Ac3g05907, EL10Ac7g16933, EL10Ac7g17576, EL10Ac4g09053

MapMan bin: Phytohormone action > ethylene > perception and signal transduction > receptor protein (ETR/ERS)
Identifier: 11.5.2.1
Parent bin: Phytohormone action > ethylene > perception and signal transduction
